Gluconeogenesis in Hydrogeniiclostridium mannosilyticum

Class: Carbohydrate biosynthesis. Proteins placed by automatic annotation (unreviewed entries).

Member: phosphoenolpyruvate carboxykinase (GTP) (EC 4.1.1.32). Genes: pckG (DPQ25_10665, A0A328U9S7)
  oxaloacetate + GTP = phosphoenolpyruvate + GDP + CO2 [RHEA:10388]
Member: fructose-bisphosphatase (EC 3.1.3.11). Genes: fbp (DPQ25_09850, A0A328UDV7)
  beta-D-fructose 1,6-bisphosphate + H2O = beta-D-fructose 6-phosphate + phosphate [RHEA:11064]
Member: glucose-6-phosphate isomerase (EC 5.3.1.9). Genes: pgi (DPQ25_06885, A0A328UCC2)
  alpha-D-glucose 6-phosphate = beta-D-fructose 6-phosphate [RHEA:11816]
Member: triose-phosphate isomerase (EC 5.3.1.1). Genes: tpiA (DPQ25_05345, A0A328UG21)
  D-glyceraldehyde 3-phosphate = dihydroxyacetone phosphate [RHEA:18585]
